Polr2a
Organism: Rattus norvegicus (translated from human by orthology)
Evidence: text mining, prediction, high-throughput screens or automatic expansion of pathway diagrams; not curated as such by hand
Identifier: D4A5A6

Text-mined or predicted regulation:
Phosphorylation at Ser1616 by Mapk3 [PhosphoNetworks]; Mapk1 [PhosphoNetworks]
Phosphorylation at Ser1864 by Cdk9 [PhosphoNetworks]
Phosphorylation at Ser1878 by Mapk3 [PhosphoNetworks]; Mapk1 [PhosphoNetworks]
Phosphorylation at Thr1885 by Cdk9 [PhosphoNetworks]
Phosphorylation at Ser1913 by Cdk9 [PhosphoNetworks]
Phosphorylation at Ser1917 by Mapk3 [PhosphoNetworks]; Mapk1 [PhosphoNetworks]
Phosphorylation at Ser1920 by Cdk9 [PhosphoNetworks]
Phosphorylation at Ser1931 by Mapk3 [PhosphoNetworks]; Mapk1 [PhosphoNetworks]
Phosphorylation at Ser1934 by Cdk2 [KEA; PMID 17570479]; Gsk3b [KEA; PMID 17570479]; A6JJR8 [KEA; PMID 17570479]; Cdk9 [PhosphoNetworks]